Chorismate biosynthesis in Brevibacterium casei S18

Class: Metabolic intermediate biosynthesis. Proteins placed by automatic annotation (unreviewed entries).

Sub-pathway: chorismate from D-erythrose 4-phosphate and phosphoenolpyruvate
Step 1 of 7: 3-deoxy-7-phosphoheptulonate synthase (EC 2.5.1.54). Genes: C272_13029 (K9ATL3)
  D-erythrose 4-phosphate + phosphoenolpyruvate + H2O = 7-phospho-2-dehydro-3-deoxy-D-arabino-heptonate + phosphate [RHEA:14717]
Step 2 of 7: 3-dehydroquinate synthase (EC 4.2.3.4). Genes: aroB (C272_06815, K9APK9)
  7-phospho-2-dehydro-3-deoxy-D-arabino-heptonate = 3-dehydroquinate + phosphate [RHEA:21968]
Step 3 of 7: 3-dehydroquinate dehydratase (EC 4.2.1.10). Genes: aroD (C272_10153, K9AYK9)
  3-dehydroquinate = 3-dehydroshikimate + H2O [RHEA:21096]
Step 5 of 7: shikimate kinase (EC 2.7.1.71). Genes: aroK (C272_06810, K9B2G8)
  shikimate + ATP = 3-phosphoshikimate + ADP + H(+) [RHEA:13121]
Step 6 of 7: 3-phosphoshikimate 1-carboxyvinyltransferase (EC 2.5.1.19). Genes: aroA (C272_01965, K9APY5)
  3-phosphoshikimate + phosphoenolpyruvate = 5-O-(1-carboxyvinyl)-3-phosphoshikimate + phosphate [RHEA:21256]
Step 7 of 7: chorismate synthase (EC 4.2.3.5). Genes: aroC (C272_06805, K9AKZ1)
  5-O-(1-carboxyvinyl)-3-phosphoshikimate = chorismate + phosphate [RHEA:21020]
